A KEGG organism pathway
Organism: Brachybacterium vulturis (Prokaryotes > Bacteria > Actinomycetota > Brachybacterium)
The steps and any description are KEGG's general ones. This genome's genes are matched to them by orthology.
Only part of this genome's gene assignments is listed here.

[Reactions]
* 5-Fluoromuconolactone => 2-Maleylacetate. 5-Fluoromuconolactone + H2O <=> 2-Maleylacetate + Hydrofluoric acid (R08120, EC 3.1.1.45). Catalysed by carboxymethylenebutenolidase: CFK38_06410.
* 3-Fluoro-cis,cis-muconate <=> 4-Fluoromuconolactone (R08116, EC 5.5.1.1). Catalysed by muconate cycloisomerase: CFK38_03985.
* 4-Fluoromuconolactone => 2-Maleylacetate. 4-Fluoromuconolactone + H2O <=> 2-Maleylacetate + Hydrofluoric acid (R08121, EC 3.1.1.45). Catalysed by carboxymethylenebutenolidase: CFK38_06410.

The pathway described above: Fluorobenzoate degradation - Brachybacterium vulturis
KEGG pathway brz00364
Class: Metabolism > Xenobiotics biodegradation and metabolism
